AGORA2 Brachyspira aalborgi PC5587 u: Histidine metabolism
Organism: Brachyspira aalborgi PC5587 u
10 reactions and 10 genes.

1. ATP phosphoribosyltransferase (ATPPRT), EC 2.4.2.17
   ATP + 5-Phospho-alpha-D-ribose 1-diphosphate -> Diphosphate + 1-(5-Phosphoribosyl)-ATP  (cytosol)
   Genes: Brachyspira_aalborgi_PC5587_u__.RAST.CDS.1845 or (Brachyspira_aalborgi_PC5587_u__.RAST.CDS.735 and unknown gene)
   MetaNetX MNXR68424

2. phosphoribosyl-ATP pyrophosphatase (PRATPP), EC 3.6.1.31
   H2O + 1-(5-Phosphoribosyl)-ATP -> H+ + Diphosphate + 1-(5-Phosphoribosyl)-AMP  (cytosol)
   Genes: Brachyspira_aalborgi_PC5587_u__.RAST.CDS.2089 and Brachyspira_aalborgi_PC5587_u__.RAST.CDS.2089
   MetaNetX MNXR4426

3. phosphoribosyl-AMP cyclohydrolase (PRAMPC), EC 3.5.4.19
   H2O + 1-(5-Phosphoribosyl)-AMP -> 1-(5-Phosphoribosyl)-5-[(5-phosphoribosylamino)methylideneamino]imidazole-4-carboxamide  (cytosol)
   Genes: Brachyspira_aalborgi_PC5587_u__.RAST.CDS.2089 and Brachyspira_aalborgi_PC5587_u__.RAST.CDS.2089
   MetaNetX MNXR4424

4. 1-(5-phosphoribosyl)-5-[(5-phosphoribosylamino)methylideneamino)imidazole-4-carboxamide isomerase (PRMICI), EC 5.3.1.16
   1-(5-Phosphoribosyl)-5-[(5-phosphoribosylamino)methylideneamino]imidazole-4-carboxamide <-> 5-[(5-phospho-1-deoxyribulos-1-ylamino)methylideneamino]-1-(5-phosphoribosyl)imidazole-4-carboxamide  (cytosol)
   Genes: Brachyspira_aalborgi_PC5587_u__.RAST.CDS.2087
   MetaNetX MNXR4439

5. Imidazole-glycerol-3-phosphate synthase (IG3PS), EC 2.4.2.-
   L-glutamine + 5-[(5-phospho-1-deoxyribulos-1-ylamino)methylideneamino]-1-(5-phosphoribosyl)imidazole-4-carboxamide -> 5-Amino-1-(5-Phospho-D-ribosyl)imidazole-4-carboxamide + D-erythro-1-(Imidazol-4-yl)glycerol 3-phosphate + L-glutamate + H+  (cytosol)
   Genes: Brachyspira_aalborgi_PC5587_u__.RAST.CDS.2088 and Brachyspira_aalborgi_PC5587_u__.RAST.CDS.2086
   MetaNetX MNXR31741

6. imidazoleglycerol-phosphate dehydratase (IGPDH), EC 4.2.1.19
   D-erythro-1-(Imidazol-4-yl)glycerol 3-phosphate -> H2O + 3-(Imidazol-4-yl)-2-oxopropyl phosphate  (cytosol)
   Genes: Brachyspira_aalborgi_PC5587_u__.RAST.CDS.2085
   MetaNetX MNXR3090

7. Histidinol-phosphate aminotransferase (EC 2.6.1.9) (HSTPTr)
   2-Oxoglutarate + L-Histidinol phosphate <-> L-glutamate + 3-(Imidazol-4-yl)-2-oxopropyl phosphate  (cytosol)
   Genes: unknown gene and Brachyspira_aalborgi_PC5587_u__.RAST.CDS.2084
   MetaNetX MNXR31722

8. histidinol-phosphatase (HISTP), EC 3.1.3.15
   H2O + L-Histidinol phosphate -> L-Histidinol + phosphate  (cytosol)
   Genes: Brachyspira_aalborgi_PC5587_u__.RAST.CDS.1587
   MetaNetX MNXR2969

9. L-histidinol:NAD+ oxidoreductase (HISTDOX)
   L-Histidinol + NAD+ <-> H+ + L-Histidinal + NADH  (cytosol)
   Genes: Brachyspira_aalborgi_PC5587_u__.RAST.CDS.1844
   MetaNetX MNXR58251

10. L-histidinal:NAD+ oxidoreductase (HISTLOX)
   H2O + L-Histidinal + NAD+ -> 2 H+ + L-histidine + NADH  (cytosol)
   Genes: Brachyspira_aalborgi_PC5587_u__.RAST.CDS.1844
   MetaNetX MNXR59227